Peptidyl-diphthamide biosynthesis in Aspergillus welwitschiae

Class: Protein modification. Proteins placed by automatic annotation (unreviewed entries).

Member: 2-(3-amino-3-carboxypropyl)histidine synthase (EC 2.5.1.108). Genes: BDQ94DRAFT_149265 (A0A3F3PTE9)
  L-histidyl-[translation elongation factor 2] + S-adenosyl-L-methionine = 2-[(3S)-amino-3-carboxypropyl]-L-histidyl-[translation elongation factor 2] + S-methyl-5'-thioadenosine + H(+) [RHEA:36783]
Member: diphthine methyl ester synthase (EC 2.1.1.314). Genes: BDQ94DRAFT_133969 (A0A3F3QGS5)
  2-[(3S)-amino-3-carboxypropyl]-L-histidyl-[translation elongation factor 2] + 4 S-adenosyl-L-methionine = diphthine methyl ester-[translation elongation factor 2] + 4 S-adenosyl-L-homocysteine + 3 H(+) [RHEA:42652]
Member. Genes: BDQ94DRAFT_183235 (A0A3F3PPE5)
  2 [3Fe-4S](0)-[protein] + 2 Fe(2+)-[Dph3] + NADH = 2 [4Fe-4S](1+)-[protein] + 2 [Dph3] + NAD(+) + H(+) [RHEA:71239]
  [3Fe-4S](1+)-[protein] + Fe(2+)-[Dph3] = [3Fe-4S](0)-[protein] + Fe(3+)-[Dph3] [RHEA:71235]
Other members. Genes: BDQ94DRAFT_1114 (A0A3F3QIV0), BDQ94DRAFT_133415 (A0A3F3QKV3)
